MapMan bin: Cytoskeleton organisation > actin and tubulin folding > post-CCT Tubulin folding pathway > TFC tubulin folding cofactors > cofactor (TFC-E)
Species: Aegilops tauschii
Database: MapMan bin assignment (PLAZA 5.0)
Identifier: 20.3.3.1.5
Parent bin: Cytoskeleton organisation > actin and tubulin folding > post-CCT Tubulin folding pathway > TFC tubulin folding cofactors

Genes assigned to this bin (1):
- AET1Gv20034000
